EMBL GEMs Marinobacter persicus IBRC M 10445: Anaplerotic Reactions
Organism: Marinobacter persicus IBRC M 10445
7 reactions and 7 genes.
The model file names no subsystems; reactions are grouped by the subsystem or pathway that their identifiers have in BiGG, VMH, KEGG or MetaCyc, so a group may be only a fragment of its pathway.

- Isocitrate → Glyoxylate + Succinate in the cytosol. Isocitrate lyase (EC 4.1.3.1), encoded by WP_091701396.1.
- Acetyl-CoA + Glyoxylate + H2O → CoA + H+ + L-Malate in the cytosol. Malate synthase (EC 2.3.3.9), encoded by WP_091703239.1.
- L-Malate + NAD+ → CO2 + NADH + Pyruvate in the cytosol. Malic enzyme (NAD) (EC 1.1.1.39), encoded by WP_091706004.1.
- H2O + Diphosphate → H+ + 2 Phosphate in the cytosol. Inorganic diphosphatase (EC 3.6.1.1), encoded by WP_091701441.1 or WP_091706609.1.
- H2O + Inorganic triphosphate → H+ + Phosphate + Diphosphate in the cytosol. Inorganic triphosphatase (EC 3.6.1.25), encoded by WP_091706609.1.
- CO2 + H2O + Phosphoenolpyruvate → H+ + Oxaloacetate + Phosphate in the cytosol. Phosphoenolpyruvate carboxylase (EC 4.1.1.31), encoded by WP_091703921.1.
- ATP + Oxaloacetate → ADP + CO2 + Phosphoenolpyruvate in the cytosol. Phosphoenolpyruvate carboxykinase (EC 4.1.1.49), encoded by WP_091706353.1.

Genes: WP_091701396.1, WP_091703239.1, WP_091706004.1, WP_091701441.1, WP_091706609.1, WP_091703921.1, WP_091706353.1